16S rRNA modification in Porphyrobacter LM 6

Genome GCF_001720465.1 (Alphaproteobacteria); 11 of 16 orthologous groups present.

- RsmA, 16S rRNA A1518 and A1519 N6-dimethyltransferase RsmA/KsgA/DIM1 (COG0030; EC 2.1.1.182): BG023_RS12050 (WP_069310673.1, 273 aa)
- RsmB, 16S rRNA C967 or C1407 C5-methylase, RsmB/RsmF family (COG0144; EC 2.1.1.176): BG023_RS03610 (WP_233993065.1, 417 aa), BG023_RS10350 (WP_069310384.1, 392 aa)
- RsmD, 16S rRNA G966 N2-methylase RsmD (COG0742; EC 2.1.1.171): BG023_RS10900 (WP_069310478.1, 184 aa)
- RsmE, 16S rRNA U1498 N3-methylase RsmE (COG1385; EC 2.1.1.193): BG023_RS07325 (WP_069309882.1, 247 aa)
- RsmG, 16S rRNA G527 N7-methylase RsmG (COG0357; EC 2.1.1.170): BG023_RS02165 (WP_069309000.1, 208 aa)
- RmsH, 16S rRNA C1402 N4-methylase RsmH (COG0275; EC 2.1.1.199): BG023_RS06310 (WP_150122924.1, 312 aa)
- RsmI, 16S rRNA C1402 (ribose-2'-O) methylase RsmI (COG0313; EC 2.1.1.198): BG023_RS09455 (WP_069310222.1, 285 aa)
- RimM, 16S rRNA maturation factor RimM (COG0806): BG023_RS10720 (WP_069310450.1, 166 aa)
- RsuA, 16S rRNA U516 or 23S rRNA U2605 pseudouridylate synthase RsuA (COG1187; EC 5.4.99.19): BG023_RS04435 (WP_069309387.1, 182 aa), BG023_RS10895 (WP_069310477.1, 259 aa)
- YbeY, 16S rRNA maturation RNase YbeY (COG0319): BG023_RS11670 (WP_069310609.1, 162 aa)
- RlmE, 16S rRNA U1369 methylase RlmE/FtsJ (COG0293): BG023_RS04060 (WP_069309330.1, 221 aa)
Not found in this genome: RsmC (COG2813), IMP4 (COG2136), Nop10 (COG2260), Tsr3 (COG2042), GAR1 (COG3277)
